A KEGG organism pathway
Organism: Mycobacterium sp. MCS (Prokaryotes > Bacteria > Actinomycetota > Mycobacterium)
The steps and any description are KEGG's general ones. This genome's genes are matched to them by orthology.

[Reactions]
* 2-Hydroxy-2,4-pentadienoate => 4-Hydroxy-2-oxopentanoate. 2-Hydroxy-2,4-pentadienoate + H2O <=> 4-Hydroxy-2-oxopentanoate (R02601, EC 4.2.1.80). Catalysed by 2-keto-4-pentenoate hydratase: Mmcs_4661, Mmcs_5436.
* 4-Hydroxy-2-oxopentanoate => Pyruvate + Acetaldehyde. Acetaldehyde + Pyruvate <=> 4-Hydroxy-2-oxopentanoate (R00750, EC 4.1.3.39). Catalysed by 4-hydroxy 2-oxovalerate aldolase: Mmcs_4659, Mmcs_5438.
* Acetaldehyde => Acetyl-CoA. Acetaldehyde + CoA + NAD+ <=> Acetyl-CoA + NADH + H+ (R00228, EC 1.2.1.10). Catalysed by acetaldehyde dehydrogenase: Mmcs_4660, Mmcs_5437.

[Compounds on the reference map, across all species]
Pyruvate; Acetyl-CoA; Acetaldehyde; Catechol; Anthranilate; Benzoate; 2-Hydroxy-2,4-pentadienoate; Salicylate; 2-Hydroxy-6-oxo-6-phenylhexa-2,4-dienoate; 4-Chlorobenzoate; 2-Hydroxymuconate; Biphenyl-2,3-diol; 4-Chlorophenylacetate; gamma-Oxalocrotonate; 2,2',3-Trihydroxybiphenyl; 4-Hydroxy-2-oxopentanoate; 1,1-Dichloro-2,2-bis(4-chlorophenyl)ethylene; DDT; 4-Chlorobiphenyl; cis-2,3-Dihydro-2,3-dihydroxy-4'-chlorobiphenyl; 2,3-Dihydroxy-4'-chlorobiphenyl; 2-Hydroxy-6-oxo-6-(4'-chlorophenyl)-hexa-2,4-dienoate; Biphenyl; cis-2,3-Dihydro-2,3-dihydroxybiphenyl; 1,1-Dichloro-2-(dihydroxy-4'-chlorophenyl)-2-(4'-chlorophenyl)ethylene; 6-Oxo-2-hydroxy-7-(4'-chlorophenyl)-3,8,8-trichloroocta-2E,4E,7E-trienoate; 2-(4'-Chlorophenyl)-3,3-dichloropropenoate; 2,3,7,8-Tetrachlorodibenzodioxin; Dibenzofuran; 2-Hydroxy-6-oxo-6-(2-hydroxyphenyl)-hexa-2,4-dienoate; Dibenzo-p-dioxin; 2,2',3-Trihydroxydiphenylether; 2-Hydroxy-6-oxo-6-(2-hydroxyphenoxy)-hexa-2,4-dienoate; Carbazole; 2'-Aminobiphenyl-2,3-diol; 2-Hydroxy-6-oxo-(2'-aminophenyl)-hexa-2,4-dienoate; 3,4,3',4'-Tetrachlorobiphenyl; 2-Hydroxy-3-chloropenta-2,4-dienoate; 3,3',4,4',5-Pentachlorobiphenyl; 1,2,3,7,8-Pentachlorodibenzodioxin; 1,2,3,4,7,8-Hexachlorodibenzodioxin; 1,2,3,6,7,8-Hexachlorodibenzodioxin; 1,2,3,7,8,9-Hexachlorodibenzodioxin; 1,2,3,4,6,7,8-Heptachlorodibenzodioxin; 2,3,7,8-Tetrachlorodibenzofuran; 1,2,3,7,8-Pentachlorodibenzofuran; 2,3,4,7,8-Pentachlorodibenzofuran; 1,2,3,4,7,8-Hexachlorodibenzofuran; 1,2,3,7,8,9-Hexachlorodibenzofuran; 1,2,3,6,7,8-Hexachlorodibenzofuran; 2,3,4,6,7,8-Hexachlorodibenzofuran; 1,2,3,4,6,7,8-Heptachlorodibenzofuran; 1,2,3,4,7,8,9-Heptachlorodibenzofuran; 1,2,3,4,6,7,8,9-Octachlorodibenzofuran; 3,4,4',5-Tetrachlorobiphenyl; 3,4,5,3',4',5'-Hexachlorobiphenyl; 2,3,4,3',4'-Pentachlorobiphenyl; 2,3,4,4',5-Pentachlorobiphenyl; 2,3',4,4',5-Pentachlorobiphenyl; 2,3',4,4',5'-Pentachlorobiphenyl; 2,3,3',4,4',5-Hexachlorobiphenyl; 2,3,3',4,4',5'-Hexachlorobiphenyl; 2,3',4,4',5,5'-Hexachlorobiphenyl; 2,3,3',4,4',5,5'-Heptachlorobiphenyl; 1,2,3,4,6,7,8,9-Octachlorodibenzo-p-dioxin; cis-3-[2,2-Dichloro-1-(4-chlorophenyl)vinyl]-6-chlorocyclohexa-3,5-diene-1,2-diol

The pathway described above: Dioxin degradation - Mycobacterium sp. MCS
KEGG pathway mmc00621
Class: Metabolism > Xenobiotics biodegradation and metabolism

Dioxins and dioxin-like compounds, including PCDDs, PCDFs and PCBs, are persistent organic pollutants (POPs) that are resistant to environmental degradation. However, POPs can be degraded by certain microorganisms with acquisition of a novel set of enzymes, such as biphenyl degradation by Paraburkholderia xenovorans LB400 involving four novel enzymes encoded in operon-like structures. DDT, another POP, and carbazol are also known to be degraded in similar pathways.

[Related pathways]
* Citrate cycle (TCA cycle); Tyrosine metabolism; Benzoate degradation; Fluorobenzoate degradation; Pyruvate metabolism; Aminobenzoate degradation
